Candidatus Methylopumilus planktonicus MMS-VI-155
=================================================

Carbohydrate-active enzymes of this genome, by CAZy family (locus or protein name [GenBank protein]).
Taxonomy ID: 1581557
Lineage: cellular organisms; Bacteria; Pseudomonadati; Pseudomonadota; Betaproteobacteria; Nitrosomonadales; Methylophilaceae; Candidatus Methylopumilus
Glycoside Hydrolases (GH) in 5 proteins; GlycosylTransferases (GT) in 29 proteins; Carbohydrate Esterases (CE) in 1 proteins; Carbohydrate-Binding Modules (CBM) in 2 proteins

GH3
  FIT68_02165 (NagZ) [QDD00073.1]
GH23+CBM50
  FIT68_03875 [QDD00388.1]
GH102
  FIT68_06535 [QDD00865.1]
GHnc
  FIT68_03675 (MltG) [QDD00353.1]
  FIT68_06410 [QDD00842.1]
GT2
  FIT68_04235 [QDD00453.1]
  FIT68_04240 [QDD00454.1]
  FIT68_04190 [QDD00444.1]
  FIT68_04270 [QDD00460.1]
  FIT68_03425 [QDD00308.1]
GT4
  FIT68_04895 [QDD00569.1]
  FIT68_04925 [QDD00575.1]
  FIT68_04220 [QDD00450.1]
  FIT68_04245 [QDD00455.1]
  FIT68_04225 [QDD00451.1]
  FIT68_04175 [QDD00441.1]
  FIT68_04290 [QDD00464.1]
GT4+GT4
  FIT68_03520 [QDD00323.1]
GT9
  FIT68_04440 (fragment) [QDD00492.1]
  FIT68_04415 [QDD00488.1]
  FIT68_04420 [QDD00489.1]
  FIT68_04400 [QDD00485.1]
  FIT68_05105 (WaaC) [QDD00607.1]
  FIT68_05085 (WaaF) [QDD00603.1]
GT19
  FIT68_03600 (LpxB) [QDD00338.1]
GT28
  FIT68_05745 (MurG) [QDD00724.1]
GT30
  FIT68_06585 [QDD00875.1]
GT41
  FIT68_03775 [QDD00369.1]
GT51
  FIT68_06290 [QDD00819.1]
  FIT68_06220 (MtgA) [QDD00806.1]
GT104
  FIT68_03125 [QDD00251.1]
GT119
  FIT68_06405 (RodA) [QDD00841.1]
  FIT68_05750 (FtsW) [QDD00725.1]
GT121
  FIT68_04395 [QDD00484.1]
CE11
  FIT68_05710 [QDD00717.1]
CBM50
  FIT68_02195 [QDD00078.1]